Tryptophan biosynthesis

Organism: Populus trichocarpa
Source: Plant Reactome R-PTI-1119494; GO: L-tryptophan biosynthetic process (GO:0000162)

Inferred computationally, by protein orthology, from the curated rice pathway; names of forms and residue numbers follow that pathway's proteins.

Part of: Amino acid biosynthesis

Steps in order:

(1) Anthranilate synthase
L-Gln + chorismate => L-Glu + PYR + anthranilate
Location: chloroplast
Enzyme or catalyst: anthranilate synthase, anthranilate synthase activity (EC 4.1.3.27)
Where:
  L-Gln = L-glutamine zwitterion
  chorismate = chorismic acid
  L-Glu = L-glutamate(1-)
  PYR = pyruvate
  anthranilate = anthranilic acid
  anthranilate synthase = complex of Homologues of anthranilate synthase alpha-subunit (Os03g0264400), Homologues of anthranilate synthase beta-subunit 1 (Os04g0463500)
  Homologues of anthranilate synthase alpha-subunit (Os03g0264400) = any of LOC7468572, LOC7490333
  Homologues of anthranilate synthase beta-subunit 1 (Os04g0463500) = any of LOC7471440, LOC7459092
Followed by: step 2

(2) Anthranilate phosphoribosyltransferase
PRPP + anthranilate => N-(5'-phosphoribosyl)-anthranilate + PPi
Location: chloroplast
Enzyme or catalyst: anthranilate phosphoribosyltransferase, anthranilate phosphoribosyltransferase activity (EC 2.4.2.18)
Where:
  PRPP = 5-O-phosphono-alpha-D-ribofuranosyl diphosphate
  N-(5'-phosphoribosyl)-anthranilate = N-(5-phospho-beta-D-ribosyl)anthranilic acid
  anthranilate phosphoribosyltransferase = any of LOC7492383, LOC7456898
Followed by: step 3

(3) Phosphoribosylanthranilate isomerase
N-(5'-phosphoribosyl)-anthranilate => 1-(o-carboxyphenylamino)-1'-deoxyribulose-5'-phosphate
Location: chloroplast
Enzyme or catalyst: Homologues of phosphoribosylanthranilate isomerase (Os02g0266000), phosphoribosylanthranilate isomerase activity (EC 5.3.1.24)
Where:
  1-(o-carboxyphenylamino)-1'-deoxyribulose-5'-phosphate = 1-(2-carboxyphenylamino)-1-deoxy-D-ribulose 5-phosphate
  Homologues of phosphoribosylanthranilate isomerase (Os02g0266000) = any of LOC7484915, LOC7494501
Followed by: step 4

(4) indole-3-glycerol-phosphate synthase
1-(o-carboxyphenylamino)-1'-deoxyribulose-5'-phosphate => CO2 + H2O + indole-3-glycerol-phosphate
Location: chloroplast
Enzyme or catalyst: LOC7469338, indole-3-glycerol-phosphate synthase activity (EC 4.1.1.48)
Where:
  indole-3-glycerol-phosphate = 1-C-(indol-3-yl)glycerol 3-phosphate
Followed by: step 5

(5) Indole-3-glycerol-phosphate lyase
indole-3-glycerol-phosphate => D-glyceraldehyde-3-phosphate + indole
Location: chloroplast
Enzyme or catalyst: tryptophan synthase, indole-3-glycerol-phosphate lyase activity (EC 4.1.2.8)
Where:
  D-glyceraldehyde-3-phosphate = glyceraldehyde 3-phosphate
  indole = 1H-indole
  tryptophan synthase = complex of Homologues of Tryptophan synthase alpha-subunit (Os03g0797500), tryptophan synthase beta subunit
  Homologues of Tryptophan synthase alpha-subunit (Os03g0797500) = any of LOC7472004, LOC7476880
  tryptophan synthase beta subunit = any of Homologues of tryptophan synthase beta chain 1 (Os08g0135900), LOC18107426
  Homologues of tryptophan synthase beta chain 1 (Os08g0135900) = any of LOC7470939, LOC18095932
Followed by: step 6

(6) Tryptophan synthase
L-Ser + indole => H2O + L-Trp
Location: chloroplast
Enzyme or catalyst: tryptophan synthase, tryptophan synthase activity (EC 4.2.1.20)
Where:
  L-Ser = L-serine zwitterion
  L-Trp = L-tryptophan zwitterion

Members (14): LOC18095932, LOC18107426, LOC7456898, LOC7459092, LOC7468572, LOC7469338, LOC7470939, LOC7471440, LOC7472004, LOC7476880, LOC7484915, LOC7490333, LOC7492383, LOC7494501